Biotin biosynthesis in Legionella santicrucis

Class: Cofactor biosynthesis. Proteins placed by automatic annotation (unreviewed entries).

Sub-pathway: 7,8-diaminononanoate from 8-amino-7-oxononanoate (SAM route)
Step 1 of 1: adenosylmethionine--8-amino-7-oxononanoate transaminase (EC 2.6.1.62). Genes: bioA (Lsan_3537, A0A0W0Y802)
  (8S)-8-amino-7-oxononanoate + S-adenosyl-L-methionine = S-adenosyl-4-methylsulfanyl-2-oxobutanoate + (7R,8S)-7,8-diammoniononanoate [RHEA:16861]

Sub-pathway: biotin from 7,8-diaminononanoate
Step 1 of 2: dethiobiotin synthase (EC 6.3.3.3). Genes: bioD (Lsan_3533, A0A0W0Y981)
  (7R,8S)-7,8-diammoniononanoate + CO2 + ATP = (4R,5S)-dethiobiotin + ADP + phosphate + 3 H(+) [RHEA:15805]
Step 2 of 2: biotin synthase (EC 2.8.1.6). Genes: bioB (Lsan_3536, A0A0W0Y941)
  (4R,5S)-dethiobiotin + (sulfur carrier)-SH + 2 reduced [2Fe-2S]-[ferredoxin] + 2 S-adenosyl-L-methionine = (sulfur carrier)-H + biotin + 2 5'-deoxyadenosine + 2 L-methionine + 2 oxidized [2Fe-2S]-[ferredoxin] [RHEA:22060]

Not placed at a step:
Member: malonyl-[acyl-carrier protein] O-methyltransferase (EC 2.1.1.197). Genes: bioC (Lsan_1679, A0A0W0Z1N5)
  malonyl-[ACP] + S-adenosyl-L-methionine = malonyl-[ACP] methyl ester + S-adenosyl-L-homocysteine [RHEA:17105]
